Organism: Daucus carota
Source: MapMan bin assignment (PLAZA 5.0)

Glycosylase (1):
DCAR_025523

Apurinic/apyrimidinic (AP) endonuclease activities (4):
DCAR_019347 DCAR_023882 DCAR_026000 DCAR_019171

Bifunctional glycosylase-lyase and endonuclease (2):
DCAR_028139, DCAR_028143

Oxoguanine glycosylase (2):
DCAR_014379, DCAR_002302

Glycosylase (1):
DCAR_019779

Bifunctional glycosylase/lyase (2):
DCAR_006374 DCAR_017626

Ligase (1):
DCAR_018768

Phosphatase (1):
DCAR_017172

Protein (1):
DCAR_016227

Flap structure-specific endonuclease (1):
DCAR_029304

Uracil glycosylase (1):
DCAR_026912

MapMan bin: DNA damage response > base excision repair (BER)
Identifier: 14.5
Parent bin: DNA damage response
Child terms with annotated genes: DNA damage response > base excision repair (BER) > formamidopyrimidine-DNA glycosylase (FPG1) (1); DNA damage response > base excision repair (BER) > apurinic/apyrimidinic (AP) endonuclease activities (4); DNA damage response > base excision repair (BER) > bifunctional glycosylase-lyase and endonuclease (NTH) (2); DNA damage response > base excision repair (BER) > oxoguanine DNA glycosylase (OGG1) (2); DNA damage response > base excision repair (BER) > methyladenine-DNA glycosylase (MAG) (1); DNA damage response > base excision repair (BER) > bifunctional DNA glycosylase/lyase (ROS1) (2); DNA damage response > base excision repair (BER) > DNA ligase (LIG1) (1); DNA damage response > base excision repair (BER) > DNA phosphatase (ZDP) (1); DNA damage response > base excision repair (BER) > DNA repair protein (XRCC1) (1); DNA damage response > base excision repair (BER) > flap structure-specific endonuclease (FEN1) (1); DNA damage response > base excision repair (BER) > uracil repair DNA glycosylase (UNG) (1)
